O-Antigen nucleotide sugar biosynthesis - Achromobacter xylosoxidans A8
KEGG pathway axy00541
Organism: Achromobacter xylosoxidans A8 (Prokaryotes > Bacteria > Betaproteobacteria > Achromobacter)
The steps and any description are KEGG's general ones. This genome's genes are matched to them by orthology.
Class: Metabolism > Glycan biosynthesis and metabolism

ADP-LDmanHep biosynthesis, sedoheptulose-7P => ADP-LDmanHep (module M00064, complete in this genome):
1) Sedoheptulose 7-phosphate <=> D-glycero-beta-D-manno-Heptose 7-phosphate (R05645, EC 5.3.1.28). Catalysed by D-sedoheptulose 7-phosphate isomerase: gmhA (AXYL_06153).
2) D-glycero-beta-D-manno-Heptose 7-phosphate => D-glycero-beta-D-manno-Heptose 1,7-bisphosphate. ATP + D-glycero-beta-D-manno-Heptose 7-phosphate <=> ADP + D-glycero-beta-D-manno-Heptose 1,7-bisphosphate (R05646, EC 2.7.1.167). Catalysed by D-glycero-beta-D-manno-heptose-7-phosphate kinase: AXYL_01721.
3) D-glycero-beta-D-manno-Heptose 1,7-bisphosphate => D-glycero-beta-D-manno-Heptose 1-phosphate. D-glycero-beta-D-manno-Heptose 1,7-bisphosphate + H2O <=> D-glycero-beta-D-manno-Heptose 1-phosphate + Orthophosphate (R05647, EC 3.1.3.82). Catalysed by D-glycero-D-manno-heptose 1,7-bisphosphate phosphatase: AXYL_00880.
4) D-glycero-beta-D-manno-Heptose 1-phosphate => ADP-D-glycero-beta-D-manno-heptose. ATP + D-glycero-beta-D-manno-Heptose 1-phosphate <=> Diphosphate + ADP-D-glycero-beta-D-manno-heptose (R05644, EC 2.7.7.70). Catalysed by D-glycero-beta-D-manno-heptose 1-phosphate adenylyltransferase: AXYL_00502.
5) ADP-D-glycero-beta-D-manno-heptose <=> ADP-L-glycero-beta-D-manno-heptose (R05176, EC 5.1.3.20). Catalysed by ADP-L-glycero-D-manno-heptose 6-epimerase: rfaD (AXYL_01722).

CMP-KDO biosynthesis, ribulose-5P => CMP-KDO (module M00063, complete in this genome):
1) D-Ribulose 5-phosphate <=> D-Arabinose 5-phosphate. D-Arabinose 5-phosphate <=> D-Ribulose 5-phosphate (R01530, EC 5.3.1.13). Catalysed by arabinose-5-phosphate isomerase: AXYL_06137.
2) D-Arabinose 5-phosphate => 3-Deoxy-D-manno-octulosonate 8-phosphate. 3-Deoxy-D-manno-octulosonate 8-phosphate + Orthophosphate <=> Phosphoenolpyruvate + D-Arabinose 5-phosphate + H2O (R03254, EC 2.5.1.55). Catalysed by 2-dehydro-3-deoxyphosphooctonate aldolase (KDO 8-P synthase): kdsA (AXYL_03994).
3) 3-Deoxy-D-manno-octulosonate 8-phosphate => 3-Deoxy-D-manno-octulosonate. 3-Deoxy-D-manno-octulosonate 8-phosphate + H2O <=> 3-Deoxy-D-manno-octulosonate + Orthophosphate (R03350, EC 3.1.3.45). Catalysed by 3-deoxy-D-manno-octulosonate 8-phosphate phosphatase (KDO 8-P phosphatase): AXYL_06138.
4) 3-Deoxy-D-manno-octulosonate => CMP-3-deoxy-D-manno-octulosonate. CTP + 3-Deoxy-D-manno-octulosonate <=> Diphosphate + CMP-3-deoxy-D-manno-octulosonate (R03351, EC 2.7.7.38). Catalysed by 3-deoxy-manno-octulosonate cytidylyltransferase (CMP-KDO synthetase): kdsB (AXYL_04145).

dTDP-L-Rha biosynthesis, Glc-1P => dTDP-L-Rha (module M00793, complete in this genome):
1) D-Glucose 1-phosphate => dTDP-glucose. dTTP + D-Glucose 1-phosphate <=> Diphosphate + dTDP-glucose (R02328, EC 2.7.7.24). Catalysed by glucose-1-phosphate thymidylyltransferase: rfbA (AXYL_06306).
2) dTDP-glucose => dTDP-4-oxo-6-deoxy-D-glucose. dTDP-glucose <=> dTDP-4-oxo-6-deoxy-D-glucose + H2O (R06513, EC 4.2.1.46). Catalysed by dTDP-glucose 4,6-dehydratase: rfbB (AXYL_06302).
3) dTDP-4-oxo-6-deoxy-D-glucose <=> dTDP-4-dehydro-beta-L-rhamnose (R06514, EC 5.1.3.13). Catalysed by dTDP-4-dehydrorhamnose 3,5-epimerase: rfbC (AXYL_06262).
4) dTDP-4-dehydro-beta-L-rhamnose => dTDP-L-rhamnose. dTDP-L-rhamnose + NADP+ <=> dTDP-4-dehydro-beta-L-rhamnose + NADPH + H+ (R02777, EC 1.1.1.133). Catalysed by dTDP-4-dehydrorhamnose reductase: rfbD (AXYL_06261).

UDP-L-FucNAc biosynthesis, UDP-GlcNAc => UDP-L-FucNAc (module M00923, complete in this genome):
1) UDP-N-acetyl-alpha-D-glucosamine => UDP-2-acetamido-2,6-dideoxy-beta-L-arabino-hexos-4-ulose. UDP-N-acetyl-alpha-D-glucosamine <=> UDP-2-acetamido-2,6-dideoxy-beta-L-arabino-hexos-4-ulose + H2O (R09697, EC 4.2.1.115). Catalysed by UDP-N-acetylglucosamine 4,6-dehydratase: capD (AXYL_06294).
2) UDP-2-acetamido-2,6-dideoxy-beta-L-arabino-hexos-4-ulose <=> UDP-2-acetamido-2,6-dideoxy-beta-L-lyxo-4-hexulose (R12553, EC 1.1.1.367). Catalysed by UDP-2-acetamido-2,6-beta-L-arabino-hexul-4-ose reductase: AXYL_06295.
3) UDP-2-acetamido-2,6-dideoxy-beta-L-lyxo-4-hexulose => UDP-2-acetamido-2,6-dideoxy-beta-L-talose. UDP-2-acetamido-2,6-dideoxy-beta-L-lyxo-4-hexulose + NADPH + H+ <=> UDP-2-acetamido-2,6-dideoxy-beta-L-talose + NADP+ (R12552, EC 1.1.1.367). Catalysed by UDP-2-acetamido-2,6-beta-L-arabino-hexul-4-ose reductase: AXYL_06295.
4) UDP-2-acetamido-2,6-dideoxy-beta-L-talose <=> UDP-N-acetyl-beta-L-fucosamine (R10676, EC 5.1.3.28). Catalysed by UDP-N-acetyl-L-fucosamine synthase: AXYL_06296.

UDP-GalNAcA biosynthesis, UDP-GlcNAc => UDP-GalNAcA (module M01036, complete in this genome):
1) UDP-N-acetyl-alpha-D-glucosamine => UDP-N-acetyl-2-amino-2-deoxy-D-glucuronate. UDP-N-acetyl-alpha-D-glucosamine + 2 NAD+ + H2O <=> UDP-N-acetyl-2-amino-2-deoxy-D-glucuronate + 2 NADH + 2 H+ (R00421, EC 1.1.1.136). Catalysed by UDP-N-acetyl-D-glucosamine/UDP-N-acetyl-D-galactosamine dehydrogenase: capL (AXYL_00235), vipA (AXYL_05616).
2) UDP-N-acetyl-2-amino-2-deoxy-D-glucuronate <=> UDP-N-acetyl-D-galactosaminuronic acid (R08706, EC 5.1.3.45). Catalysed by UDP-N-acetylglucosamine/UDP-N-acetyl-alpha-D-glucosaminouronate 4-epimerase: AXYL_05615.
3) From the substrate of step 1: UDP-N-acetyl-alpha-D-glucosamine <=> UDP-N-acetyl-D-galactosamine (R00418, EC 5.1.3.7). Catalysed by UDP-N-acetylglucosamine/UDP-N-acetyl-alpha-D-glucosaminouronate 4-epimerase: AXYL_05615.
4) UDP-N-acetyl-D-galactosamine => UDP-N-acetyl-D-galactosaminuronic acid. UDP-N-acetyl-D-galactosamine + 2 NAD+ + H2O <=> UDP-N-acetyl-D-galactosaminuronic acid + 2 NADH + 2 H+ (R06894, EC 1.1.1.-). Catalysed by UDP-N-acetyl-D-glucosamine/UDP-N-acetyl-D-galactosamine dehydrogenase: capL, vipA.

GDP-L-Fuc biosynthesis, GDP-Man => GDP-L-Fuc (module M01016, complete in this genome):
1) GDP-mannose => GDP-4-dehydro-6-deoxy-D-mannose. GDP-mannose <=> GDP-4-dehydro-6-deoxy-D-mannose + H2O (R00888, EC 4.2.1.47). Catalysed by GDPmannose 4,6-dehydratase: gmd (AXYL_04483).
2) GDP-4-dehydro-6-deoxy-D-mannose => GDP-L-fucose. GDP-L-fucose + NADP+ <=> GDP-4-dehydro-6-deoxy-D-mannose + NADPH + H+ (R05692, EC 1.1.1.271). Catalysed by GDP-L-fucose synthase: AXYL_04484.

UDP-ManNAc3NAcA biosynthesis, UDP-GlcNAc => UDP-ManNAc3NAcA (module M01035, partly present):
1) UDP-N-acetyl-alpha-D-glucosamine => UDP-N-acetyl-2-amino-2-deoxy-D-glucuronate. Reaction R00421 (capL, vipA), as in step 1 of module M01036.
2) UDP-N-acetyl-2-amino-2-deoxy-D-glucuronate => UDP-2-acetamido-2-deoxy-alpha-D-ribo-hex-3-uluronate. UDP-N-acetyl-2-amino-2-deoxy-D-glucuronate + NAD+ <=> UDP-2-acetamido-2-deoxy-alpha-D-ribo-hex-3-uluronate + NADH + H+ (R10140, EC 1.1.1.335). Catalysed by UDP-N-acetyl-2-amino-2-deoxyglucuronate dehydrogenase: AXYL_06286.
3) UDP-2-acetamido-2-deoxy-alpha-D-ribo-hex-3-uluronate => UDP-2-acetamido-3-amino-2,3-dideoxy-alpha-D-glucuronate. UDP-2-acetamido-2-deoxy-alpha-D-ribo-hex-3-uluronate + L-Glutamate <=> UDP-2-acetamido-3-amino-2,3-dideoxy-alpha-D-glucuronate + 2-Oxoglutarate (R10141, EC 2.6.1.98). Catalysed by UDP-2-acetamido-2-deoxy-ribo-hexuluronate aminotransferase: AXYL_06288.
4) UDP-2-acetamido-3-amino-2,3-dideoxy-alpha-D-glucuronate => UDP-2,3-diacetamido-2,3-dideoxy-alpha-D-glucuronate. Acetyl-CoA + UDP-2-acetamido-3-amino-2,3-dideoxy-alpha-D-glucuronate <=> CoA + UDP-2,3-diacetamido-2,3-dideoxy-alpha-D-glucuronate (R10100, EC 2.3.1.201). Catalysed by UDP-2-acetamido-3-amino-2,3-dideoxy-glucuronate N-acetyltransferase: AXYL_06287.
5) UDP-2,3-diacetamido-2,3-dideoxy-alpha-D-glucuronate => UDP-2,3-diacetamido-2,3-dideoxy-alpha-D-mannuronate. Reaction R09600. No gene is listed for this step.

GDP-DDmanHep biosynthesis, sedoheptulose-7P => GDP-DDmanHep (module M01028, partly present):
1) Sedoheptulose 7-phosphate <=> D-glycero-alpha-D-manno-Heptose 7-phosphate (R09769, EC 5.3.1.28). Catalysed by D-sedoheptulose 7-phosphate isomerase: gmhA.
2) D-glycero-alpha-D-manno-Heptose 7-phosphate => D-glycero-alpha-D-manno-Heptose 1,7-bisphosphate. Reaction R09770. No gene is listed for this step.
3) D-glycero-alpha-D-manno-Heptose 1,7-bisphosphate => D-glycero-alpha-D-manno-Heptose 1-phosphate. D-glycero-alpha-D-manno-Heptose 1,7-bisphosphate + H2O <=> D-glycero-alpha-D-manno-Heptose 1-phosphate + Orthophosphate (R09771, EC 3.1.3.83). Catalysed by D-glycero-D-manno-heptose 1,7-bisphosphate phosphatase: AXYL_00880.
4) D-glycero-alpha-D-manno-Heptose 1-phosphate => GDP-D-glycero-alpha-D-manno-heptose. Reaction R09772. No gene is listed for this step.

Further reactions:
- UDP-glucose => UDP-glucuronate. UDP-glucose + H2O + 2 NAD+ <=> UDP-glucuronate + 2 NADH + 2 H+ (R00286, EC 1.1.1.22). Catalysed by UDPglucose 6-dehydrogenase: ugd (AXYL_00231).
- CDP-4-dehydro-6-deoxy-D-glucose => CDP-4-dehydro-3,6-dideoxy-D-glucose. CDP-4-dehydro-3,6-dideoxy-D-glucose + NAD+ + H2O <=> CDP-4-dehydro-6-deoxy-D-glucose + NADH + H+ (R03391, EC 1.17.1.1). Catalysed by CDP-4-dehydro-6-deoxyglucose reductase, E3: AXYL_00305, ascD (AXYL_02152).
- CDP-4-dehydro-6-deoxy-D-glucose => CDP-4-dehydro-3,6-dideoxy-D-glucose. CDP-4-dehydro-3,6-dideoxy-D-glucose + NADP+ + H2O <=> CDP-4-dehydro-6-deoxy-D-glucose + NADPH + H+ (R03392, EC 1.17.1.1). Catalysed by CDP-4-dehydro-6-deoxyglucose reductase, E3: AXYL_00305, ascD.
- UDP-N-acetyl-alpha-D-glucosamine <=> UDP-N-acetyl-D-mannosamine (R00420, EC 5.1.3.14). Catalysed by UDP-N-acetylglucosamine 2-epimerase (non-hydrolysing): AXYL_01690.
- D-Mannose 1-phosphate <=> GDP-mannose. GTP + D-Mannose 1-phosphate <=> Diphosphate + GDP-mannose (R00885, EC 2.7.7.13). Catalysed by mannose-1-phosphate guanylyltransferase / mannose-6-phosphate isomerase: AXYL_04481.
- D-Glucose 1-phosphate <=> UDP-glucose. UTP + D-Glucose 1-phosphate <=> Diphosphate + UDP-glucose (R00289, EC 2.7.7.9). Catalysed by UTP--glucose-1-phosphate uridylyltransferase: galU (AXYL_01007).
- N-Acetyl-alpha-D-glucosamine 1-phosphate => UDP-N-acetyl-alpha-D-glucosamine. UTP + N-Acetyl-alpha-D-glucosamine 1-phosphate <=> Diphosphate + UDP-N-acetyl-alpha-D-glucosamine (R00416, EC 2.7.7.23). Catalysed by bifunctional UDP-N-acetylglucosamine pyrophosphorylase / glucosamine-1-phosphate N-acetyltransferase: glmU (AXYL_00229).

Modules complete in this genome:
- CMP-KDO biosynthesis, ribulose-5P => CMP-KDO (M00063)
- ADP-LDmanHep biosynthesis, sedoheptulose-7P => ADP-LDmanHep (M00064)
- dTDP-L-Rha biosynthesis, Glc-1P => dTDP-L-Rha (M00793)
- UDP-L-FucNAc biosynthesis, UDP-GlcNAc => UDP-L-FucNAc (M00923)
- GDP-L-Fuc biosynthesis, GDP-Man => GDP-L-Fuc (M01016)
- UDP-GalNAcA biosynthesis, UDP-GlcNAc => UDP-GalNAcA (M01036)
